A KEGG organism pathway
Organism: Ilumatobacter coccineus (Prokaryotes > Bacteria > Actinomycetota > Ilumatobacter)
Derived from the reference map by orthology, which does not show that the pathway is active here.
Only part of this genome's gene assignments is listed here.

Reaction sequence 1
1) Tetrahydrofolate <=> 5,10-Methylenetetrahydrofolate. 5,10-Methylenetetrahydrofolate + Glycine + H2O <=> Tetrahydrofolate + L-Serine (R00945, EC 2.1.2.1). Catalysed by glycine hydroxymethyltransferase: glyA (YM304_10550).
2) 5,10-Methylenetetrahydrofolate <=> 5,10-Methenyltetrahydrofolate. 5,10-Methylenetetrahydrofolate + NADP+ <=> 5,10-Methenyltetrahydrofolate + NADPH (R01220, EC 1.5.1.5). Catalysed by methylenetetrahydrofolate dehydrogenase (NADP+) / methenyltetrahydrofolate cyclohydrolase: folD (YM304_33540).
3) 5,10-Methenyltetrahydrofolate <=> 10-Formyltetrahydrofolate. 5,10-Methenyltetrahydrofolate + H2O <=> 10-Formyltetrahydrofolate + H+ (R01655, EC 3.5.4.9). Catalysed by methylenetetrahydrofolate dehydrogenase (NADP+) / methenyltetrahydrofolate cyclohydrolase: folD.
4) 10-Formyltetrahydrofolate <=> Tetrahydrofolate. Tetrahydrofolate + Formate + ATP <=> ADP + Orthophosphate + 10-Formyltetrahydrofolate (R00943, EC 6.3.4.3). Catalysed by formate--tetrahydrofolate ligase: fhs (YM304_36620).

Reaction sequence 2
1) Choline => Betaine aldehyde. Choline + Acceptor <=> Betaine aldehyde + Reduced acceptor (R01025, EC 1.1.99.1). Catalysed by choline dehydrogenase: betA (YM304_24330).
2) Betaine aldehyde => Betaine. Betaine aldehyde + NAD+ + H2O <=> Betaine + NADH + 2 H+ (R02565, EC 1.2.1.8). Catalysed by betaine-aldehyde dehydrogenase: betB (YM304_04790). Alternatively: Betaine aldehyde + NADP+ + H2O <=> Betaine + NADPH + 2 H+ (R02566, EC 1.2.1.8). Catalysed by betaine-aldehyde dehydrogenase: betB.

Reaction sequence 3
1) L-Serine + L-Homocysteine => L-Cystathionine. L-Serine + L-Homocysteine <=> L-Cystathionine + H2O (R01290, EC 4.2.1.22). Catalysed by cystathionine beta-synthase: YM304_15010.
2) L-Cystathionine => L-Cysteine. L-Cystathionine + H2O <=> L-Cysteine + Ammonia + 2-Oxobutanoate (R01001, EC 4.4.1.1). Catalysed by cystathionine gamma-lyase: YM304_12220.

Reaction sequence 4 (genes listed for only part of it)
1) L-Methionine => S-Adenosyl-L-methionine. Orthophosphate + Diphosphate + S-Adenosyl-L-methionine <=> ATP + L-Methionine + H2O (R00177, EC 2.5.1.6). Catalysed by S-adenosylmethionine synthetase: metK (YM304_20520).
2) S-Adenosyl-L-methionine => S-Adenosyl-L-homocysteine. Reaction R04858.
3) S-Adenosyl-L-homocysteine => L-Homocysteine. S-Adenosyl-L-homocysteine + H2O <=> Adenosine + L-Homocysteine (R00192, EC 3.13.2.1). Catalysed by adenosylhomocysteinase: ahcY (YM304_28430).
4) L-Serine + L-Homocysteine => L-Cystathionine. Reaction R01290 (YM304_15010), as in step 1 of reaction sequence 3.

Further reactions
Tetrahydrofolate <=> 5,10-Methylenetetrahydrofolate. [Protein]-S8-aminomethyldihydrolipoyllysine + Tetrahydrofolate <=> Dihydrolipoylprotein + 5,10-Methylenetetrahydrofolate + Ammonia (R04125, EC 2.1.2.10). Catalysed by glycine cleavage system T protein (aminomethyltransferase): gcvT (YM304_25740).
5,10-Methylenetetrahydrofolate => 5-Methyltetrahydrofolate. 5-Methyltetrahydrofolate + NAD+ <=> 5,10-Methylenetetrahydrofolate + NADH + H+ (R07168, EC 1.5.1.54). Catalysed by methylenetetrahydrofolate reductase (NADH): metF (YM304_07250).
5,10-Methenyltetrahydrofolate => Folinic acid. Folinic acid <=> 5,10-Methenyltetrahydrofolate + H2O (R02300, EC 2.1.2.10). Catalysed by glycine cleavage system T protein (aminomethyltransferase): gcvT.
5,10-Methenyltetrahydrofolate => Tetrahydrofolate. 5'-Phosphoribosylglycinamide + 5,10-Methenyltetrahydrofolate + H2O <=> 5'-Phosphoribosyl-N-formylglycinamide + Tetrahydrofolate (R04326, EC 2.1.2.2). Catalysed by phosphoribosylglycinamide formyltransferase 1: purN (YM304_23660).
10-Formyltetrahydrofolate => Tetrahydrofolate. 10-Formyltetrahydrofolate + H2O <=> Formate + Tetrahydrofolate (R00944, EC 3.5.1.10). Catalysed by formyltetrahydrofolate deformylase: purU (YM304_28240).
10-Formyltetrahydrofolate <=> Tetrahydrofolate. 10-Formyltetrahydrofolate + 5'-Phosphoribosylglycinamide <=> Tetrahydrofolate + 5'-Phosphoribosyl-N-formylglycinamide (R04325, EC 2.1.2.2). Catalysed by phosphoribosylglycinamide formyltransferase 1: purN.
10-Formyltetrahydrofolate <=> Tetrahydrofolate. 10-Formyltetrahydrofolate + 1-(5'-Phosphoribosyl)-5-amino-4-imidazolecarboxamide <=> Tetrahydrofolate + 1-(5'-Phosphoribosyl)-5-formamido-4-imidazolecarboxamide (R04560, EC 2.1.2.3). Catalysed by phosphoribosylaminoimidazolecarboxamide formyltransferase / IMP cyclohydrolase: purH (YM304_07240).
L-Homocysteine => L-Methionine. S-Methyl-L-methionine + L-Homocysteine <=> 2 L-Methionine (R11063, EC 2.1.1.10). Catalysed by homocysteine S-methyltransferase: mmuM (YM304_04390).

Other genes on the map
gcvP (YM304_25760): glycine cleavage system P protein (glycine dehydrogenase) [K00281; EC 1.4.4.2]
lpd (YM304_29660): dihydrolipoamide dehydrogenase [K00382; EC 1.8.1.4]
gcvH (YM304_25690): glycine cleavage system H protein [K02437]

Name of this pathway: One carbon pool by folate - Ilumatobacter coccineus
KEGG pathway aym00670
Class: Metabolism > Metabolism of cofactors and vitamins

Modules complete in this genome
C1-unit interconversion, prokaryotes (M00140)
Cysteine biosynthesis, homocysteine + serine => cysteine (M00338)
Betaine biosynthesis, choline => betaine (M00555)
Glycine cleavage system (M00621)
